UMP biosynthesis via salvage pathway in Pseudocercospora fijiensis CIRAD86

Class: Pyrimidine metabolism. Proteins placed by automatic annotation (unreviewed entries).

Sub-pathway: UMP from uridine
Step 1 of 1: uridine/cytidine kinase (EC 2.7.1.48). Genes: MYCFIDRAFT_212350 (M2YKP0)
  cytidine + ATP = CMP + ADP + H(+) [RHEA:24674]
  uridine + ATP = UMP + ADP + H(+) [RHEA:16825]
